One subsystem of EMBL GEMs Mycobacterium lentiflavum CSUR P1491, a genome-scale metabolic model of Mycobacterium lentiflavum CSUR P1491: 4 reactions and 6 genes.
The model file names no subsystems; reactions are grouped by the subsystem or pathway that their identifiers have in BiGG, VMH, KEGG or MetaCyc, so a group may be only a fragment of its pathway.

- Fumarate + Menaquinol 6 -> Succinate + Menaquinone 6 in the cytosol. FRD5 (EC 1.3.99.1), no gene assigned.
- 2-Oxoglutarate + CoA + H+ + Oxidized ferredoxin -> CO2 + Succinyl-CoA + Reduced ferredoxin in the cytosol. 2-oxoglutarate synthase (rev) (EC 1.2.7.3), no gene assigned.
- ATP + Bicarbonate + Pyruvate -> ADP + H+ + Oxaloacetate + Phosphate in the cytosol. Pyruvate carboxylase (EC 6.4.1.1), encoded by WP_090601127.1 or WP_090601269.1 or WP_090601329.1 or WP_090601788.1.
- NAD+ + Dihydrolipoamide -> H+ + NADH + Lipoamide in the cytosol. Pyruvate dehydrogenase (dihydrolipoamide dehydrogenase) reversible (EC 1.8.1.4), encoded by WP_090599699.1 or WP_090609601.1.

Genes: WP_090601127.1, WP_090601269.1, WP_090601329.1, WP_090601788.1, WP_090599699.1, WP_090609601.1

Subsystem: TCA cycle